A KEGG organism pathway
Organism: Anaeromyxobacter sp. Fw109-5 (Prokaryotes > Bacteria > Myxococcota > Anaeromyxobacter)
Genes are placed on KEGG's reference pathway by orthology. The organism may not use every step.

[Genes]
* Anae109_1931: preprotein translocase, SecY subunit [K03076]
* Anae109_2227: preprotein translocase, SecE subunit [K03073]
* Anae109_2279: preprotein translocase, SecG subunit [K03075]
* Anae109_1323: protein-export membrane protein SecD [K03072]
* Anae109_1324: protein-export membrane protein SecF [K03074]
* Anae109_1322: preprotein translocase, YajC subunit [K03210]
* Anae109_4506: 60 kDa inner membrane insertion protein [K03217]
* Anae109_0780: preprotein translocase, SecA subunit [K03070; EC 7.4.2.8]
* Anae109_3368: signal recognition particle protein [K03106; EC 3.6.5.4]
* ffs (Anae109_R0052): SRP RNA; RNA component of signal recognition particle [K01983]
* Anae109_0718: signal recognition particle-docking protein FtsY [K03110]
* Anae109_2435: twin-arginine translocation protein, TatA/E family subunit [K03116]
* Anae109_0062: sec-independent translocation protein mttA/Hcf106 [K03117]
* Anae109_0063: Sec-independent protein translocase, TatC subunit [K03118]
* Anae109_2196: signal peptidase I [K03100; EC 3.4.21.89]
* Anae109_4299: signal peptidase I [K03100; EC 3.4.21.89]
* Anae109_0014: lipoprotein signal peptidase [K03101; EC 3.4.23.36]

Name of this pathway: Protein export - Anaeromyxobacter sp. Fw109-5
KEGG pathway afw03060
Class: Genetic Information Processing > Folding, sorting and degradation
